A KEGG organism pathway
Organism: Burkholderia gladioli ATCC 10248 (Prokaryotes > Bacteria > Betaproteobacteria > Burkholderia)
The steps and any description are KEGG's general ones. This genome's genes are matched to them by orthology.

## Reaction sequence 1
Step 1: D-Fructose 6-phosphate <=> D-Mannose 6-phosphate. D-Mannose 6-phosphate <=> D-Fructose 6-phosphate (R00772, EC 5.3.1.8). Catalysed by mannose-1-phosphate guanylyltransferase / mannose-6-phosphate isomerase: BM43_2081, BM43_5434, BM43_5861.
Step 2: D-Mannose 6-phosphate <=> D-Mannose 1-phosphate (R01818, EC 5.4.2.8). Catalysed by phosphomannomutase / phosphoglucomutase: BM43_2191.
Step 3: D-Mannose 1-phosphate => GDP-mannose. GTP + D-Mannose 1-phosphate <=> Diphosphate + GDP-mannose (R00885, EC 2.7.7.13). Catalysed by mannose-1-phosphate guanylyltransferase / mannose-6-phosphate isomerase: BM43_2081, BM43_5434, BM43_5861.

## Reaction sequence 2
Step 1: GDP-mannose => GDP-4-dehydro-6-deoxy-D-mannose. GDP-mannose <=> GDP-4-dehydro-6-deoxy-D-mannose + H2O (R00888, EC 4.2.1.47). Catalysed by GDPmannose 4,6-dehydratase: gmd (BM43_2087), gmd (BM43_5521).
Step 2: GDP-4-dehydro-6-deoxy-D-mannose => GDP-6-deoxy-D-talose. GDP-6-deoxy-D-talose + NAD+ <=> GDP-4-dehydro-6-deoxy-D-mannose + NADH + H+ (R03396, EC 1.1.1.135). Catalysed by GDP-6-deoxy-D-talose 4-dehydrogenase: BM43_5522, BM43_2088. Alternatively: GDP-6-deoxy-D-talose + NADP+ <=> GDP-4-dehydro-6-deoxy-D-mannose + NADPH + H+ (R03398, EC 1.1.1.135). Catalysed by GDP-6-deoxy-D-talose 4-dehydrogenase: BM43_5522, BM43_2088.

## Further reactions
- D-Fructose => D-Fructose 6-phosphate. ATP + D-Fructose <=> ADP + D-Fructose 6-phosphate (R00760, EC 2.7.1.4). Catalysed by fructokinase: BM43_794, BM43_1175.
- D-Fructose 1,6-bisphosphate => D-Fructose 6-phosphate. D-Fructose 1,6-bisphosphate + H2O <=> D-Fructose 6-phosphate + Orthophosphate (R00762, EC 3.1.3.11). Catalysed by fructose-1,6-bisphosphatase I: BM43_2304.
- D-Fructose 1,6-bisphosphate <=> D-Glyceraldehyde 3-phosphate. D-Fructose 1,6-bisphosphate <=> Glycerone phosphate + D-Glyceraldehyde 3-phosphate (R01068, EC 4.1.2.13). Catalysed by fructose-bisphosphate aldolase, class II: fba (BM43_820).
- D-Glyceraldehyde 3-phosphate <=> Glycerone phosphate (R01015, EC 5.3.1.1). Catalysed by triosephosphate isomerase (TIM): tpiA (BM43_389).
- D-Fructose 1-phosphate <=> Glycerone phosphate + D-Glyceraldehyde (R02568, EC 4.1.2.13). Catalysed by fructose-bisphosphate aldolase, class II: fba.
- D-Glyceraldehyde => D-Glyceraldehyde 3-phosphate. ATP + D-Glyceraldehyde <=> ADP + D-Glyceraldehyde 3-phosphate (R01059, EC 2.7.1.28). Catalysed by triose/dihydroxyacetone kinase / FAD-AMP lyase (cyclizing): dhaL (BM43_2153).
- D-Fructose 1-phosphate => D-Fructose 1,6-bisphosphate. ATP + D-Fructose 1-phosphate <=> ADP + D-Fructose 1,6-bisphosphate (R13203, EC 2.7.1.56). Catalysed by 1-phosphofructokinase: pfkB (BM43_4237).
- D-Fructose => D-Fructose 1-phosphate. Protein N(pi)-phospho-L-histidine + D-Fructose <=> Protein histidine + D-Fructose 1-phosphate (R03232, EC 2.7.1.202). Catalysed by fructose PTS system EIIBC or EIIC component: fruA (BM43_4238).
- D-Mannose => D-Mannose 6-phosphate. Protein N(pi)-phospho-L-histidine + D-Mannose <=> Protein histidine + D-Mannose 6-phosphate (R02630, EC 2.7.1.191). Catalysed by mannose PTS system EIIA component: BM43_1059.
- 2,4-Diketo-3-deoxy-L-fuconate => (S)-Lactate. 2,4-Diketo-3-deoxy-L-fuconate + H2O <=> (S)-Lactate + Pyruvate (R10691, EC 3.7.1.26). Catalysed by 2,4-didehydro-3-deoxy-L-rhamnonate hydrolase: BM43_4575.
- L-Sorbose => D-Sorbitol. D-Sorbitol + FAD <=> FADH2 + L-Sorbose (R02925, EC 1.1.99.21). Catalysed by D-sorbitol/glycerol dehydrogenase (acceptor) large subunit: polS (BM43_795).
- D-Sorbitol <=> D-Fructose. D-Sorbitol + NAD+ <=> D-Fructose + NADH + H+ (R00875, EC 1.1.1.-). Catalysed by galactitol 2-dehydrogenase / sorbitol dehydrogenase: polS.
- L-Fuculose 1-phosphate => (S)-Lactaldehyde + Glycerone phosphate. L-Fuculose 1-phosphate <=> Glycerone phosphate + (S)-Lactaldehyde (R02262, EC 4.1.2.17). Catalysed by L-fuculose-phosphate aldolase: BM43_3779.
- L-Fucose => L-Fucono-1,5-lactone. L-Fucose + NAD+ <=> L-Fucono-1,5-lactone + NADH + H+ (R08926, EC 1.1.1.122). Catalysed by D-threo-aldose 1-dehydrogenase: BM43_3348, pld1 (BM43_4447).
- L-Fucono-1,5-lactone => L-Fuconate. L-Fucono-1,5-lactone + H2O <=> L-Fuconate (R10689, EC 3.1.1.120). Catalysed by L-fucono-1,5-lactonase: BM43_3331.
- L-Fuconate => 2-Dehydro-3-deoxy-L-fuconate. L-Fuconate <=> 2-Dehydro-3-deoxy-L-fuconate + H2O (R03688, EC 4.2.1.68). Catalysed by L-fuconate dehydratase: BM43_3332, BM43_6848.
- 2-Dehydro-3-deoxy-L-fuconate => 2,4-Diketo-3-deoxy-L-fuconate. 2-Dehydro-3-deoxy-L-fuconate + NAD+ <=> 2,4-Diketo-3-deoxy-L-fuconate + NADH + H+ (R10690, EC 1.1.1.434). Catalysed by 2-dehydro-3-deoxy-L-fuconate 4-dehydrogenase: bdh2 (BM43_4576).
- beta-L-Fucopyranose => L-Fucono-1,5-lactone. beta-L-Fucopyranose + NADP+ <=> L-Fucono-1,5-lactone + NADPH + H+ (R13105, EC 1.1.1.435). Catalysed by L-fucose dehydrogenase: BM43_3333, BM43_6849.
- Mannitol <=> D-Fructose. Mannitol + NAD+ <=> D-Fructose + NADH + H+ (R00868, EC 1.1.1.11). Catalysed by D-arabinitol 4-dehydrogenase: BM43_785.

This pathway is Fructose and mannose metabolism - Burkholderia gladioli ATCC 10248.
KEGG pathway bgo00051
Class: Metabolism > Carbohydrate metabolism

## Modules complete in this genome
- GDP-Man biosynthesis, Fru-6P => GDP-Man (M01000)
- GDP-6-deoxy-Tal biosynthesis, GDP-Man => GDP-6-deoxy-Tal (M01019)
